(S)-3-hydroxy-3-methylglutaryl-CoA degradation in Myotis lucifugus

Class: Metabolic intermediate metabolism. Proteins placed by automatic annotation (unreviewed entries).

Sub-pathway: acetoacetate from (S)-3-hydroxy-3-methylglutaryl-CoA
Step 1 of 1: hydroxymethylglutaryl-CoA lyase (EC 4.1.3.4). Genes: HMGCLL1 (G1NYH1), HMGCL (G1P4D4)
  (3S)-3-hydroxy-3-methylglutaryl-CoA = acetoacetate + acetyl-CoA [RHEA:24404]
